Organism: Medicago truncatula
Source: MapMan bin assignment (PLAZA 5.0)

Genes assigned to this bin (1):
- Medtr8g107380

MapMan bin: Cell cycle organisation > DNA replication > telomere replication > telomerase ribonucleoprotein complex > associated component POT
Identifier: 13.2.5.1.2
Parent bin: Cell cycle organisation > DNA replication > telomere replication > telomerase ribonucleoprotein complex
